Cholesterol metabolism in Podilymbus podiceps

Class: Steroid metabolism. Proteins placed by automatic annotation (unreviewed entries).

Member: glucosylceramidase (EC 3.2.1.45); galactosylceramidase (EC 3.2.1.46). Genes: Gba_3 (PODPOD_R06255, A0A7L0TBE0)
  cholesteryl 3-beta-D-glucoside + H2O = cholesterol + D-glucose [RHEA:11956]
  1-(beta-D-galactosyl)-N-dodecanoylsphing-4-enine + cholesterol = cholesteryl 3-beta-D-galactoside + N-dodecanoylsphing-4-enine [RHEA:70255]
  a beta-D-galactosyl-(1<->1')-N-acylsphing-4-enine + cholesterol = cholesteryl 3-beta-D-galactoside + an N-acylsphing-4-enine [RHEA:70235]
  beta-D-glucosyl-N-(9Z-octadecenoyl)-sphing-4E-enine + cholesterol = N-(9Z-octadecenoyl)-sphing-4-enine + cholesteryl 3-beta-D-glucoside [RHEA:58324]
  a beta-D-glucosyl-(1<->1')-N-acylsphing-4-enine + H2O = an N-acylsphing-4-enine + D-glucose [RHEA:13269]
  a beta-D-glucosyl-(1<->1')-N-acylsphing-4-enine + cholesterol = cholesteryl 3-beta-D-glucoside + an N-acylsphing-4-enine [RHEA:58264]
  a beta-D-galactosyl-(1<->1')-N-acylsphing-4-enine + H2O = D-galactose + an N-acylsphing-4-enine [RHEA:14297]
  beta-D-glucosyl-N-dodecanoylsphing-4-enine + cholesterol = N-dodecanoylsphing-4-enine + cholesteryl 3-beta-D-glucoside [RHEA:70307]
  beta-D-glucosyl-N-octanoylsphing-4E-enine + cholesterol = N-octanoylsphing-4-enine + cholesteryl 3-beta-D-glucoside [RHEA:70303]
  beta-D-glucosyl-(1<->1')-N-(15Z-tetracosenoyl)-sphing-4-enine + cholesterol = N-(15Z-tetracosenoyl)-sphing-4-enine + cholesteryl 3-beta-D-glucoside [RHEA:70315]
  beta-D-xylosyl-(1<->1')-N-(9Z-octadecenoyl)-sphing-4-enine + cholesterol = cholesteryl 3-beta-D-xyloside + N-(9Z-octadecenoyl)-sphing-4-enine [RHEA:70251]
  beta-D-glucosyl-(1<->1)-N-octadecanoylsphing-4-enine + cholesterol = cholesteryl 3-beta-D-glucoside + N-octadecanoylsphing-4-enine [RHEA:70311]
  a beta-D-xylosyl-(1<->1')-N-acylsphing-4-enine + cholesterol = cholesteryl 3-beta-D-xyloside + an N-acylsphing-4-enine [RHEA:70239]
Member: adrenodoxin-NADP(+) reductase (EC 1.18.1.6). Genes: Fdxr (PODPOD_R02952, A0A7L0SGD9)
  2 reduced [adrenodoxin] + NADP(+) + H(+) = 2 oxidized [adrenodoxin] + NADPH [RHEA:42312]
Member: galactosylceramidase (EC 3.2.1.46); glucosylceramidase (EC 3.2.1.45). Genes: Gba_0 (PODPOD_R06249, A0A7L0TD06)
  beta-D-glucosyl-N-(9Z-octadecenoyl)-sphing-4E-enine + cholesterol = N-(9Z-octadecenoyl)-sphing-4-enine + cholesteryl 3-beta-D-glucoside [RHEA:58324]
  cholesteryl 3-beta-D-glucoside + H2O = cholesterol + D-glucose [RHEA:11956]
  a beta-D-galactosyl-(1<->1')-N-acylsphing-4-enine + H2O = D-galactose + an N-acylsphing-4-enine [RHEA:14297]
  a beta-D-glucosyl-(1<->1')-N-acylsphing-4-enine + cholesterol = cholesteryl 3-beta-D-glucoside + an N-acylsphing-4-enine [RHEA:58264]
  a beta-D-glucosyl-(1<->1')-N-acylsphing-4-enine + H2O = an N-acylsphing-4-enine + D-glucose [RHEA:13269]
  a beta-D-galactosyl-(1<->1')-N-acylsphing-4-enine + cholesterol = cholesteryl 3-beta-D-galactoside + an N-acylsphing-4-enine [RHEA:70235]
  1-(beta-D-galactosyl)-N-dodecanoylsphing-4-enine + cholesterol = cholesteryl 3-beta-D-galactoside + N-dodecanoylsphing-4-enine [RHEA:70255]
  beta-D-glucosyl-N-dodecanoylsphing-4-enine + cholesterol = N-dodecanoylsphing-4-enine + cholesteryl 3-beta-D-glucoside [RHEA:70307]
  a beta-D-xylosyl-(1<->1')-N-acylsphing-4-enine + cholesterol = cholesteryl 3-beta-D-xyloside + an N-acylsphing-4-enine [RHEA:70239]
  beta-D-glucosyl-N-octanoylsphing-4E-enine + cholesterol = N-octanoylsphing-4-enine + cholesteryl 3-beta-D-glucoside [RHEA:70303]
  beta-D-glucosyl-(1<->1')-N-(15Z-tetracosenoyl)-sphing-4-enine + cholesterol = N-(15Z-tetracosenoyl)-sphing-4-enine + cholesteryl 3-beta-D-glucoside [RHEA:70315]
  beta-D-xylosyl-(1<->1')-N-(9Z-octadecenoyl)-sphing-4-enine + cholesterol = cholesteryl 3-beta-D-xyloside + N-(9Z-octadecenoyl)-sphing-4-enine [RHEA:70251]
  beta-D-glucosyl-(1<->1)-N-octadecanoylsphing-4-enine + cholesterol = cholesteryl 3-beta-D-glucoside + N-octadecanoylsphing-4-enine [RHEA:70311]
Member: galactosylceramidase (EC 3.2.1.46); glucosylceramidase (EC 3.2.1.45). Genes: Gba_2 (PODPOD_R06254, A0A7L0TAE8)
  a beta-D-galactosyl-(1<->1')-N-acylsphing-4-enine + cholesterol = cholesteryl 3-beta-D-galactoside + an N-acylsphing-4-enine [RHEA:70235]
  a beta-D-galactosyl-(1<->1')-N-acylsphing-4-enine + H2O = D-galactose + an N-acylsphing-4-enine [RHEA:14297]
  1-(beta-D-galactosyl)-N-dodecanoylsphing-4-enine + cholesterol = cholesteryl 3-beta-D-galactoside + N-dodecanoylsphing-4-enine [RHEA:70255]
  beta-D-glucosyl-N-(9Z-octadecenoyl)-sphing-4E-enine + cholesterol = N-(9Z-octadecenoyl)-sphing-4-enine + cholesteryl 3-beta-D-glucoside [RHEA:58324]
  a beta-D-glucosyl-(1<->1')-N-acylsphing-4-enine + cholesterol = cholesteryl 3-beta-D-glucoside + an N-acylsphing-4-enine [RHEA:58264]
  a beta-D-glucosyl-(1<->1')-N-acylsphing-4-enine + H2O = an N-acylsphing-4-enine + D-glucose [RHEA:13269]
  cholesteryl 3-beta-D-glucoside + H2O = cholesterol + D-glucose [RHEA:11956]
  a beta-D-xylosyl-(1<->1')-N-acylsphing-4-enine + cholesterol = cholesteryl 3-beta-D-xyloside + an N-acylsphing-4-enine [RHEA:70239]
  beta-D-xylosyl-(1<->1')-N-(9Z-octadecenoyl)-sphing-4-enine + cholesterol = cholesteryl 3-beta-D-xyloside + N-(9Z-octadecenoyl)-sphing-4-enine [RHEA:70251]
  beta-D-glucosyl-(1<->1)-N-octadecanoylsphing-4-enine + cholesterol = cholesteryl 3-beta-D-glucoside + N-octadecanoylsphing-4-enine [RHEA:70311]
  beta-D-glucosyl-N-dodecanoylsphing-4-enine + cholesterol = N-dodecanoylsphing-4-enine + cholesteryl 3-beta-D-glucoside [RHEA:70307]
  beta-D-glucosyl-N-octanoylsphing-4E-enine + cholesterol = N-octanoylsphing-4-enine + cholesteryl 3-beta-D-glucoside [RHEA:70303]
  beta-D-glucosyl-(1<->1')-N-(15Z-tetracosenoyl)-sphing-4-enine + cholesterol = N-(15Z-tetracosenoyl)-sphing-4-enine + cholesteryl 3-beta-D-glucoside [RHEA:70315]
Member: galactosylceramidase (EC 3.2.1.46); glucosylceramidase (EC 3.2.1.45). Genes: Gba_1 (PODPOD_R06253, A0A7L0TAD0)
  1-(beta-D-galactosyl)-N-dodecanoylsphing-4-enine + cholesterol = cholesteryl 3-beta-D-galactoside + N-dodecanoylsphing-4-enine [RHEA:70255]
  cholesteryl 3-beta-D-glucoside + H2O = cholesterol + D-glucose [RHEA:11956]
  a beta-D-galactosyl-(1<->1')-N-acylsphing-4-enine + H2O = D-galactose + an N-acylsphing-4-enine [RHEA:14297]
  a beta-D-glucosyl-(1<->1')-N-acylsphing-4-enine + H2O = an N-acylsphing-4-enine + D-glucose [RHEA:13269]
  a beta-D-glucosyl-(1<->1')-N-acylsphing-4-enine + cholesterol = cholesteryl 3-beta-D-glucoside + an N-acylsphing-4-enine [RHEA:58264]
  beta-D-glucosyl-N-(9Z-octadecenoyl)-sphing-4E-enine + cholesterol = N-(9Z-octadecenoyl)-sphing-4-enine + cholesteryl 3-beta-D-glucoside [RHEA:58324]
  a beta-D-galactosyl-(1<->1')-N-acylsphing-4-enine + cholesterol = cholesteryl 3-beta-D-galactoside + an N-acylsphing-4-enine [RHEA:70235]
  beta-D-xylosyl-(1<->1')-N-(9Z-octadecenoyl)-sphing-4-enine + cholesterol = cholesteryl 3-beta-D-xyloside + N-(9Z-octadecenoyl)-sphing-4-enine [RHEA:70251]
  beta-D-glucosyl-N-dodecanoylsphing-4-enine + cholesterol = N-dodecanoylsphing-4-enine + cholesteryl 3-beta-D-glucoside [RHEA:70307]
  a beta-D-xylosyl-(1<->1')-N-acylsphing-4-enine + cholesterol = cholesteryl 3-beta-D-xyloside + an N-acylsphing-4-enine [RHEA:70239]
  beta-D-glucosyl-(1<->1)-N-octadecanoylsphing-4-enine + cholesterol = cholesteryl 3-beta-D-glucoside + N-octadecanoylsphing-4-enine [RHEA:70311]
  beta-D-glucosyl-N-octanoylsphing-4E-enine + cholesterol = N-octanoylsphing-4-enine + cholesteryl 3-beta-D-glucoside [RHEA:70303]
  beta-D-glucosyl-(1<->1')-N-(15Z-tetracosenoyl)-sphing-4-enine + cholesterol = N-(15Z-tetracosenoyl)-sphing-4-enine + cholesteryl 3-beta-D-glucoside [RHEA:70315]
Other members. Genes: Star_0 (PODPOD_R04748, A0A7L0SW15), Star_1 (PODPOD_R07827, A0A7L0SWP9)
